# Amino sugar and nucleotide sugar metabolism - Acinetobacter pittii
KEGG pathway acc00520
Organism: Acinetobacter pittii (Prokaryotes > Bacteria > other Gammaproteobacteria > Acinetobacter)
Derived from the reference map by orthology, which does not show that the pathway is active here.
Class: Metabolism > Carbohydrate metabolism

## UDP-MurNAc biosynthesis, Fru-6P => UDP-MurNAc (module M00995, complete in this genome)
1) D-Fructose 6-phosphate => D-Glucosamine 6-phosphate. L-Glutamine + D-Fructose 6-phosphate <=> L-Glutamate + D-Glucosamine 6-phosphate (R00768, EC 2.6.1.16). Catalysed by glutamine---fructose-6-phosphate transaminase (isomerizing): glmS (BDGL_002865).
2) D-Glucosamine 6-phosphate <=> alpha-D-Glucosamine 1-phosphate. alpha-D-Glucosamine 1-phosphate <=> D-Glucosamine 6-phosphate (R02060, EC 5.4.2.10). Catalysed by phosphoglucosamine mutase: glmM (BDGL_002787).
3) alpha-D-Glucosamine 1-phosphate => N-Acetyl-alpha-D-glucosamine 1-phosphate. Acetyl-CoA + alpha-D-Glucosamine 1-phosphate <=> CoA + N-Acetyl-alpha-D-glucosamine 1-phosphate (R05332, EC 2.3.1.157). Catalysed by bifunctional UDP-N-acetylglucosamine pyrophosphorylase / glucosamine-1-phosphate N-acetyltransferase: glmU (BDGL_002864).
4) N-Acetyl-alpha-D-glucosamine 1-phosphate => UDP-N-acetyl-alpha-D-glucosamine. UTP + N-Acetyl-alpha-D-glucosamine 1-phosphate <=> Diphosphate + UDP-N-acetyl-alpha-D-glucosamine (R00416, EC 2.7.7.23). Catalysed by bifunctional UDP-N-acetylglucosamine pyrophosphorylase / glucosamine-1-phosphate N-acetyltransferase: glmU.
5) UDP-N-acetyl-alpha-D-glucosamine => UDP-N-acetyl-3-(1-carboxyvinyl)-D-glucosamine. Phosphoenolpyruvate + UDP-N-acetyl-alpha-D-glucosamine <=> UDP-N-acetyl-3-(1-carboxyvinyl)-D-glucosamine + Orthophosphate (R00660, EC 2.5.1.7). Catalysed by UDP-N-acetylglucosamine 1-carboxyvinyltransferase: murA (BDGL_003534).
6) UDP-N-acetyl-3-(1-carboxyvinyl)-D-glucosamine => UDP-N-acetylmuramate. UDP-N-acetylmuramate + NAD+ <=> UDP-N-acetyl-3-(1-carboxyvinyl)-D-glucosamine + NADH + H+ (R03191, EC 1.3.1.98). Catalysed by UDP-N-acetylmuramate dehydrogenase: murB (BDGL_001519). Alternatively: UDP-N-acetylmuramate + NADP+ <=> UDP-N-acetyl-3-(1-carboxyvinyl)-D-glucosamine + NADPH + H+ (R03192, EC 1.3.1.98). Catalysed by UDP-N-acetylmuramate dehydrogenase: murB.

## UDP-MurNAc biosynthesis, anhMurNAc => UDP-MurNAc (module M00996, complete in this genome)
1) 1,6-Anhydro-N-acetyl-beta-muramate => N-Acetylmuramic acid 6-phosphate. ATP + 1,6-Anhydro-N-acetyl-beta-muramate + H2O <=> ADP + N-Acetylmuramic acid 6-phosphate (R12755, EC 2.7.1.170). Catalysed by anhydro-N-acetylmuramic acid kinase: anmK (BDGL_002444).
2) N-Acetylmuramic acid 6-phosphate => N-Acetylmuramate. N-Acetylmuramic acid 6-phosphate + H2O <=> N-Acetylmuramate + Orthophosphate (R11785, EC 3.1.3.105). Catalysed by N-acetyl-D-muramate 6-phosphate phosphatase: gph2 (BDGL_002952).
3) N-Acetylmuramate => N-Acetylmuramic acid alpha-1-phosphate. N-Acetylmuramate + ATP <=> N-Acetylmuramic acid alpha-1-phosphate + ADP (R11024, EC 2.7.1.221). Catalysed by N-acetylmuramate 1-kinase: BDGL_000938.
4) N-Acetylmuramic acid alpha-1-phosphate => UDP-N-acetylmuramate. N-Acetylmuramic acid alpha-1-phosphate + UTP <=> UDP-N-acetylmuramate + Diphosphate (R11025, EC 2.7.7.99). Catalysed by N-acetyl-alpha-D-muramate 1-phosphate uridylyltransferase: mpg1 (BDGL_000939).

## UDP-Glc biosynthesis, Glc => UDP-Glc (module M00549, partly present)
1) alpha-D-Glucose => alpha-D-Glucose 6-phosphate. Reaction R01786 or R02189. No gene is listed for this step.
2) alpha-D-Glucose 6-phosphate <=> D-Glucose 1-phosphate. D-Glucose 1-phosphate <=> alpha-D-Glucose 6-phosphate (R00959, EC 5.4.2.2). Catalysed by phosphomannomutase / phosphoglucomutase: algC (BDGL_000151).
3) D-Glucose 1-phosphate <=> UDP-glucose. UTP + D-Glucose 1-phosphate <=> Diphosphate + UDP-glucose (R00289, EC 2.7.7.9). Catalysed by UTP--glucose-1-phosphate uridylyltransferase: galU (BDGL_002984).

## Further reactions
* UDP-glucose => UDP-glucuronate. UDP-glucose + H2O + 2 NAD+ <=> UDP-glucuronate + 2 NADH + 2 H+ (R00286, EC 1.1.1.22). Catalysed by UDPglucose 6-dehydrogenase: udg (BDGL_002985).
* D-Mannose 6-phosphate <=> D-Mannose 1-phosphate (R01818, EC 5.4.2.8). Catalysed by phosphomannomutase: manB (BDGL_002990); phosphomannomutase / phosphoglucomutase: algC.
* UDP-glucose <=> UDP-alpha-D-galactose (R00291, EC 5.1.3.2). Catalysed by UDP-glucose 4-epimerase: galE (BDGL_002987), galE (BDGL_001476).
* UDP-N-acetyl-alpha-D-glucosamine <=> UDP-N-acetyl-D-mannosamine (R00420, EC 5.1.3.14). Catalysed by UDP-N-acetylglucosamine 2-epimerase (non-hydrolysing): wecB (BDGL_002979).
* N-Acetyl-D-glucosamine => N-Acetyl-alpha-D-glucosamine 1-phosphate. N-Acetyl-D-glucosamine + ATP <=> N-Acetyl-alpha-D-glucosamine 1-phosphate + ADP (R08968, EC 2.7.1.162, 2.7.1.-). Catalysed by N-acetylmuramate 1-kinase: BDGL_000938.
* Chitobiose => N-Acetyl-D-glucosamine. Chitobiose + H2O <=> 2 N-Acetyl-D-glucosamine (R00022, EC 3.2.1.52). Catalysed by beta-N-acetylhexosaminidase: nagZ (BDGL_003405).
* alpha-D-Glucose 6-phosphate <=> beta-D-Fructose 6-phosphate (R02740, EC 5.3.1.9). Catalysed by glucose-6-phosphate isomerase: pgi (BDGL_002986).
* alpha-D-Glucose 6-phosphate <=> D-Fructose 6-phosphate (R13199, EC 5.3.1.9). Catalysed by glucose-6-phosphate isomerase: pgi.

## Other genes on the map
* vipA (BDGL_002971): putative UDP-glucose/GDP-mannose dehydrogenase [K02474; EC 1.1.1.136, 1.1.1.-]
* BDGL_002972: hypothetical protein [K13016; EC 1.1.1.335]
* degT (BDGL_002974): glutamine--scyllo-inositol transaminase [K13017; EC 2.6.1.98]
* wbpD (BDGL_002973): acetyltransferase [K13018; EC 2.3.1.201]

## Compounds on the reference map, across all species
UDP-glucose; D-Glucose; UDP-N-acetyl-alpha-D-glucosamine; UDP-alpha-D-galactose; D-Fructose 6-phosphate; D-Fructose; GDP-mannose; D-Glucose 1-phosphate; CMP-N-acetylneuraminate; N-Acetyl-D-glucosamine; D-Mannose; UDP-glucuronate; D-Xylose; UDP-D-xylose; D-Glucuronate; UDP-N-acetyl-D-galactosamine; D-Arabinose; L-Arabinose; alpha-D-Glucose; N-Acetylneuraminate; D-Mannose 6-phosphate; GDP-L-fucose; D-Glucosamine; D-Galacturonate; D-Glucosamine 6-phosphate; N-Acetyl-D-glucosamine 6-phosphate; GDP-glucose; alpha-D-Galactose 1-phosphate; Chitin; ADP-glucose; CDP-glucose; UDP-D-galacturonate; D-Mannose 1-phosphate; N-Acetyl-D-mannosamine; alpha-D-Glucose 6-phosphate; Pectin; Chitosan; UDP-L-arabinose; GDP-D-mannuronate; alpha-D-Galactose; Ferricytochrome b5; Ferrocytochrome b5; L-Fucose; UDP-N-acetylmuramate; N-Acetyl-D-galactosamine; UDP-N-acetyl-D-mannosamine; CDP-4-dehydro-6-deoxy-D-glucose; GDP-4-dehydro-6-deoxy-D-mannose; UDP-apiose; Chitobiose; CDP-abequose; UDP-L-rhamnose; GDP-L-galactose; 1,4-beta-D-Xylan; Arabinan; N-Acetylmuramate; GDP-6-deoxy-D-talose; L-Fucose 1-phosphate; GDP-6-deoxy-D-mannose; N-Glycoloyl-neuraminate; CDP-3,6-dideoxy-D-glucose; CDP-3,6-dideoxy-D-mannose; CMP-N-glycoloylneuraminate; UDP-alpha-D-galactofuranose; beta-L-Arabinose 1-phosphate; 1-Phospho-alpha-D-galacturonate; UDP-4-dehydro-6-deoxy-D-glucose; N-Acetyl-D-mannosamine 6-phosphate; CDP-4-dehydro-3,6-dideoxy-D-glucose; N-Acetyl-alpha-D-glucosamine 1-phosphate; UDP-N-acetyl-2-amino-2-deoxy-D-glucuronate; UDP-2-acetamido-4-dehydro-2,6-dideoxyglucose; UDP-2-acetamido-4-amino-2,4,6-trideoxy-alpha-D-glucose; UDP-N-acetyl-3-(1-carboxyvinyl)-D-glucosamine; D-Glucuronate 1-phosphate; D-Glucosaminide; alpha-D-Glucosamine 1-phosphate; UDP-N-acetyl-D-mannosaminouronate; N-Acetylneuraminate 9-phosphate; D-Galactosamine 6-phosphate; UDP-6-sulfoquinovose; UDP-N-acetyl-D-galactosaminuronic acid; GDP-L-gulose; UDP-L-Ara4N; UDP-L-Ara4FN; UDP-L-Ara4O; Undecaprenyl phosphate alpha-L-Ara4FN; Undecaprenyl phosphate alpha-L-Ara4N; alpha-D-Arabinopyranose 1-phosphate; N-Acetylmuramic acid 6-phosphate; GDP-D-arabinopyranose; CDP-4-dehydro-3,6-dideoxy-D-glucose epimer; CDP-ascarylose; UDP-4-keto-rhamnose; N-Acetyl-alpha-D-galactosamine 1-phosphate; UDP-L-arabinofuranose; UDP-2,3-diacetamido-2,3-dideoxy-alpha-D-glucuronate; UDP-2,3-diacetamido-2,3-dideoxy-alpha-D-mannuronate; 1,6-Anhydro-N-acetyl-beta-muramate; UDP-2-acetamido-2,6-dideoxy-beta-L-arabino-hexos-4-ulose; UDP-4-amino-4,6-dideoxy-N-acetyl-beta-L-altrosamine; UDP-2,4-bis(acetamido)-2,4,6-trideoxy-beta-L-altropyranose; 2,4-Bis(acetamido)-2,4,6-trideoxy-beta-L-altropyranose; Pseudaminic acid; CMP-pseudaminic acid; UDP-N,N'-diacetylbacillosamine; UDP-2-acetamido-3-amino-2,3-dideoxy-alpha-D-glucuronate; UDP-2-acetamido-2-deoxy-alpha-D-ribo-hex-3-uluronate; N,N'-Diacetyllegionaminate; CMP-N,N'-diacetyllegionaminate; 2,4-Diacetamido-2,4,6-trideoxy-D-mannopyranose; GDP-4-amino-4,6-dideoxy-alpha-D-mannose; GDP-4-acetamido-4,6-dideoxy-alpha-D-mannose; 3-Deoxy-D-glycero-D-galacto-non-2-ulopyranosonate; N-Acetylmuramic acid alpha-1-phosphate; 3-Deoxy-D-glycero-D-galacto-non-2-ulopyranosonate 9-phosphate; CMP-3-deoxy-D-glycero-D-galacto-non-2-ulopyranosonate; alpha-D-Galactosamine 1-phosphate; UDP-N-acetyl-alpha-D-xylosamine

## Modules complete in this genome
* UDP-GlcNAc biosynthesis, prokaryotes, Fru-6P => UDP-GlcNAc (M00909)
* UDP-MurNAc biosynthesis, Fru-6P => UDP-MurNAc (M00995)
* UDP-MurNAc biosynthesis, anhMurNAc => UDP-MurNAc (M00996)

## Related pathways
* Glycolysis / Gluconeogenesis; Pentose and glucuronate interconversions; Fructose and mannose metabolism; Galactose metabolism; Ascorbate and aldarate metabolism; Starch and sucrose metabolism; Lipopolysaccharide biosynthesis; Peptidoglycan biosynthesis
